Secondary metabolism > terpenoids > terpene biosynthesis > isopentenyl phosphate kinase
Erigeron canadensis, MapMan bin assignment (PLAZA 5.0)

Identifier: 9.1.4.1
Parent bin: Secondary metabolism > terpenoids > terpene biosynthesis

Genes assigned to this bin (1):
- ECA233G1809
